Phospholipid metabolism in Rhododendron simsii

Class: Lipid metabolism. Proteins placed by automatic annotation (unreviewed entries).

Other members. Genes: RHSIM_Rhsim07G0023000 (A0A834GPI0), RHSIM_Rhsim01G0160000 (A0A834HHK7)
